Organism: Coffea canephora
Source: MapMan bin assignment (PLAZA 5.0)

UDP-N-acetylmuramic acid formation (2):
Cc05_g11210, Cc07_g08820

UDP-N-acetylmuramic acid pentapeptide formation (3):
Cc06_g00650, Cc02_g02390, Cc08_g14820

GlcNAc:UDP-N-acetylmuramic acid pentapeptide-PP-undecaprenol formation (2):
Cc09_g09460, Cc04_g06820

MapMan bin: Cell cycle organisation > organelle division > plastid division > peptidoglycan system
Identifier: 13.6.1.8
Parent bin: Cell cycle organisation > organelle division > plastid division
Child terms with annotated genes: Cell cycle organisation > organelle division > plastid division > peptidoglycan system > UDP-N-acetylmuramic acid formation (2); Cell cycle organisation > organelle division > plastid division > peptidoglycan system > UDP-N-acetylmuramic acid pentapeptide formation (3); Cell cycle organisation > organelle division > plastid division > peptidoglycan system > GlcNAc:UDP-N-acetylmuramic acid pentapeptide-PP-undecaprenol formation (2)
